Organism: Microlunatus parietis. Proteins placed by automatic annotation (unreviewed entries).

Other members. Genes: BKA15_000699 (A0A7Y9I3N4)

Pathway: phospholipid metabolism (lipid metabolism) in Microlunatus parietis.
